A KEGG organism pathway
Organism: Staphylococcus muscae (Prokaryotes > Bacteria > Bacilli > Staphylococcus)
Genes are placed on KEGG's reference pathway by orthology. The organism may not use every step.
Only part of this genome's gene assignments is listed here.

[Reactions]
UDP-N-acetyl-alpha-D-glucosamine => UDP-N-acetyl-3-(1-carboxyvinyl)-D-glucosamine. Phosphoenolpyruvate + UDP-N-acetyl-alpha-D-glucosamine <=> UDP-N-acetyl-3-(1-carboxyvinyl)-D-glucosamine + Orthophosphate (R00660, EC 2.5.1.7). Catalysed by UDP-N-acetylglucosamine 1-carboxyvinyltransferase: murA (C7J88_04760), C7J88_04885.
UDP-N-acetyl-3-(1-carboxyvinyl)-D-glucosamine => UDP-N-acetylmuramate. UDP-N-acetylmuramate + NAD+ <=> UDP-N-acetyl-3-(1-carboxyvinyl)-D-glucosamine + NADH + H+ (R03191, EC 1.3.1.98). Catalysed by UDP-N-acetylmuramate dehydrogenase: murB (C7J88_09110).
UDP-N-acetylmuramate => UDP-N-acetylmuramoyl-L-alanine. ATP + UDP-N-acetylmuramate + L-Alanine <=> ADP + Orthophosphate + UDP-N-acetylmuramoyl-L-alanine (R03193, EC 6.3.2.8). Catalysed by UDP-N-acetylmuramate--alanine ligase: C7J88_03365.
UDP-N-acetylmuramoyl-L-alanine => UDP-N-acetylmuramoyl-L-alanyl-D-glutamate. ATP + UDP-N-acetylmuramoyl-L-alanine + D-Glutamate <=> ADP + Orthophosphate + UDP-N-acetylmuramoyl-L-alanyl-D-glutamate (R02783, EC 6.3.2.9). Catalysed by UDP-N-acetylmuramoylalanine--D-glutamate ligase: C7J88_00660.
UDP-N-acetylmuramoyl-L-alanyl-D-glutamate => UDP-N-acetylmuramoyl-L-alanyl-gamma-D-glutamyl-L-lysine. ATP + UDP-N-acetylmuramoyl-L-alanyl-D-glutamate + L-Lysine <=> ADP + Orthophosphate + UDP-N-acetylmuramoyl-L-alanyl-gamma-D-glutamyl-L-lysine (R02786, EC 6.3.2.7). Catalysed by UDP-N-acetylmuramoyl-L-alanyl-D-glutamate-L-lysine ligase: C7J88_10310.
UDP-N-acetylmuramoyl-L-alanyl-gamma-D-glutamyl-L-lysine + D-Alanyl-D-alanine => UDPMurNAc(oyl-L-Ala-D-gamma-Glu-L-Lys-D-Ala-D-Ala). ATP + UDP-N-acetylmuramoyl-L-alanyl-gamma-D-glutamyl-L-lysine + D-Alanyl-D-alanine <=> ADP + Orthophosphate + UDPMurNAc(oyl-L-Ala-D-gamma-Glu-L-Lys-D-Ala-D-Ala) (R04573, EC 6.3.2.10). Catalysed by UDP-N-acetylmuramoyl-tripeptide--D-alanyl-D-alanine ligase: C7J88_04675, C7J88_06845.
UDPMurNAc(oyl-L-Ala-D-gamma-Glu-L-Lys-D-Ala-D-Ala) + di-trans,poly-cis-Undecaprenyl phosphate => MurAc(oyl-L-Ala-D-gamma-Glu-L-Lys-D-Ala-D-Ala)-diphospho-undecaprenol. UDPMurNAc(oyl-L-Ala-D-gamma-Glu-L-Lys-D-Ala-D-Ala) + di-trans,poly-cis-Undecaprenyl phosphate <=> UMP + MurAc(oyl-L-Ala-D-gamma-Glu-L-Lys-D-Ala-D-Ala)-diphospho-undecaprenol (R05629, EC 2.7.8.13). Catalysed by phospho-N-acetylmuramoyl-pentapeptide-transferase: C7J88_00655.
MurAc(oyl-L-Ala-D-gamma-Glu-L-Lys-D-Ala-D-Ala)-diphospho-undecaprenol => Undecaprenyl-diphospho-N-acetylmuramoyl-(N-acetylglucosamine)-L-alanyl-gamma-D-glutamyl-L-lysyl-D-alanyl-D-alanine. MurAc(oyl-L-Ala-D-gamma-Glu-L-Lys-D-Ala-D-Ala)-diphospho-undecaprenol + UDP-N-acetyl-alpha-D-glucosamine <=> Undecaprenyl-diphospho-N-acetylmuramoyl-(N-acetylglucosamine)-L-alanyl-gamma-D-glutamyl-L-lysyl-D-alanyl-D-alanine + UDP (R05662, EC 2.4.1.227). Catalysed by UDP-N-acetylglucosamine--N-acetylmuramyl-(pentapeptide) pyrophosphoryl-undecaprenol N-acetylglucosamine transferase: C7J88_02830.
Undecaprenyl-diphospho-N-acetylmuramoyl-(N-acetylglucosamine)-L-alanyl-gamma-D-glutamyl-L-lysyl-D-alanyl-D-alanine => Undecaprenyl-diphospho-N-acetylmuramoyl-(N-acetylglucosamine)-L-alanyl-D-isoglutaminyl-L-lysyl-D-alanyl-D-alanine. ATP + Undecaprenyl-diphospho-N-acetylmuramoyl-(N-acetylglucosamine)-L-alanyl-gamma-D-glutamyl-L-lysyl-D-alanyl-D-alanine + Ammonia <=> ADP + Orthophosphate + Undecaprenyl-diphospho-N-acetylmuramoyl-(N-acetylglucosamine)-L-alanyl-D-isoglutaminyl-L-lysyl-D-alanyl-D-alanine (R05030, EC 6.3.5.13). Catalysed by lipid II isoglutaminyl synthase (glutamine-hydrolysing): C7J88_04130; lipid II isoglutaminyl synthase (glutamine-hydrolysing): C7J88_04135.
Undecaprenyl-diphospho-N-acetylmuramoyl-(N-acetylglucosamine)-L-alanyl-D-isoglutaminyl-L-lysyl-D-alanyl-D-alanine => Undecaprenyl-diphospho-N-acetylmuramoyl-(N-acetylglucosamine)-L-alanyl-D-isoglutaminyl-L-lysyl-(glycyl)-D-alanyl-D-alanine. Glycyl-tRNA(Gly) + Undecaprenyl-diphospho-N-acetylmuramoyl-(N-acetylglucosamine)-L-alanyl-D-isoglutaminyl-L-lysyl-D-alanyl-D-alanine <=> tRNA(Gly) + Undecaprenyl-diphospho-N-acetylmuramoyl-(N-acetylglucosamine)-L-alanyl-D-isoglutaminyl-L-lysyl-(glycyl)-D-alanyl-D-alanine (R08776, EC 2.3.2.16). Catalysed by peptidoglycan pentaglycine glycine transferase (the first glycine): C7J88_05520.
Undecaprenyl-diphospho-N-acetylmuramoyl-(N-acetylglucosamine)-L-alanyl-D-isoglutaminyl-L-lysyl-(glycyl)-D-alanyl-D-alanine => Undecaprenyl-diphospho-N-acetylmuramoyl-(N-acetylglucosamine)-L-alanyl-D-isoglutaminyl-L-lysyl-(glycyl)3-D-alanyl-D-alanine. 2 Glycyl-tRNA(Gly) + Undecaprenyl-diphospho-N-acetylmuramoyl-(N-acetylglucosamine)-L-alanyl-D-isoglutaminyl-L-lysyl-(glycyl)-D-alanyl-D-alanine <=> 2 tRNA(Gly) + Undecaprenyl-diphospho-N-acetylmuramoyl-(N-acetylglucosamine)-L-alanyl-D-isoglutaminyl-L-lysyl-(glycyl)3-D-alanyl-D-alanine (R08777, EC 2.3.2.17). Catalysed by peptidoglycan pentaglycine glycine transferase (the second and third glycine): C7J88_02970.
Undecaprenyl-diphospho-N-acetylmuramoyl-(N-acetylglucosamine)-L-alanyl-D-isoglutaminyl-L-lysyl-(glycyl)3-D-alanyl-D-alanine => Undecaprenyl-diphospho-N-acetylmuramoyl-(N-acetylglucosamine)-L-alanyl-D-isoglutaminyl-L-lysyl-(glycyl)5-D-alanyl-D-alanine. 2 Glycyl-tRNA(Gly) + Undecaprenyl-diphospho-N-acetylmuramoyl-(N-acetylglucosamine)-L-alanyl-D-isoglutaminyl-L-lysyl-(glycyl)3-D-alanyl-D-alanine <=> 2 tRNA(Gly) + Undecaprenyl-diphospho-N-acetylmuramoyl-(N-acetylglucosamine)-L-alanyl-D-isoglutaminyl-L-lysyl-(glycyl)5-D-alanyl-D-alanine (R08778, EC 2.3.2.18). Catalysed by peptidoglycan pentaglycine glycine transferase (the fourth and fifth glycine): C7J88_02965.
UDP-N-acetylmuramoyl-L-alanyl-gamma-D-glutamyl-meso-2,6-diaminopimelate + D-Alanyl-D-alanine => UDP-N-acetylmuramoyl-L-alanyl-D-glutamyl-6-carboxy-L-lysyl-D-alanyl-D-alanine. ATP + UDP-N-acetylmuramoyl-L-alanyl-gamma-D-glutamyl-meso-2,6-diaminopimelate + D-Alanyl-D-alanine <=> ADP + Orthophosphate + UDP-N-acetylmuramoyl-L-alanyl-D-glutamyl-6-carboxy-L-lysyl-D-alanyl-D-alanine (R04617, EC 6.3.2.10). Catalysed by UDP-N-acetylmuramoyl-tripeptide--D-alanyl-D-alanine ligase: C7J88_04675, C7J88_06845.
UDP-N-acetylmuramoyl-L-alanyl-D-glutamyl-6-carboxy-L-lysyl-D-alanyl-D-alanine + di-trans,poly-cis-Undecaprenyl phosphate => Undecaprenyl-diphospho-N-acetylmuramoyl-L-alanyl-D-glutamyl-meso-2,6-diaminopimeloyl-D-alanyl-D-alanine. UDP-N-acetylmuramoyl-L-alanyl-D-glutamyl-6-carboxy-L-lysyl-D-alanyl-D-alanine + di-trans,poly-cis-Undecaprenyl phosphate <=> UMP + Undecaprenyl-diphospho-N-acetylmuramoyl-L-alanyl-D-glutamyl-meso-2,6-diaminopimeloyl-D-alanyl-D-alanine (R05630, EC 2.7.8.13). Catalysed by phospho-N-acetylmuramoyl-pentapeptide-transferase: C7J88_00655.
Undecaprenyl-diphospho-N-acetylmuramoyl-L-alanyl-D-glutamyl-meso-2,6-diaminopimeloyl-D-alanyl-D-alanine => Undecaprenyl-diphospho-N-acetylmuramoyl-(N-acetylglucosamine)-L-alanyl-D-glutamyl-meso-2,6-diaminopimeloyl-D-alanyl-D-alanine. Undecaprenyl-diphospho-N-acetylmuramoyl-L-alanyl-D-glutamyl-meso-2,6-diaminopimeloyl-D-alanyl-D-alanine + UDP-N-acetyl-alpha-D-glucosamine <=> Undecaprenyl-diphospho-N-acetylmuramoyl-(N-acetylglucosamine)-L-alanyl-D-glutamyl-meso-2,6-diaminopimeloyl-D-alanyl-D-alanine + UDP (R05032, EC 2.4.1.227). Catalysed by UDP-N-acetylglucosamine--N-acetylmuramyl-(pentapeptide) pyrophosphoryl-undecaprenol N-acetylglucosamine transferase: C7J88_02830.
UDP-N-acetyl-3-(1-carboxyvinyl)-D-glucosamine => UDP-N-acetylmuramate. UDP-N-acetylmuramate + NADP+ <=> UDP-N-acetyl-3-(1-carboxyvinyl)-D-glucosamine + NADPH + H+ (R03192, EC 1.3.1.98). Catalysed by UDP-N-acetylmuramate dehydrogenase: murB.
D-Alanine <=> D-Alanyl-D-alanine. ATP + 2 D-Alanine <=> ADP + Orthophosphate + D-Alanyl-D-alanine (R01150, EC 6.3.2.4). Catalysed by D-alanine-D-alanine ligase: C7J88_04680.
di-trans,poly-cis-Undecaprenol => di-trans,poly-cis-Undecaprenyl phosphate. ATP + di-trans,poly-cis-Undecaprenol <=> ADP + di-trans,poly-cis-Undecaprenyl phosphate (R05626, EC 2.7.1.66). Catalysed by undecaprenol kinase: C7J88_02150.
trans,trans-Farnesyl diphosphate => di-trans,poly-cis-Undecaprenyl diphosphate. trans,trans-Farnesyl diphosphate + 8 Isopentenyl diphosphate <=> di-trans,poly-cis-Undecaprenyl diphosphate + 8 Diphosphate (R06447, EC 2.5.1.31). Catalysed by undecaprenyl diphosphate synthase: C7J88_01170.
di-trans,poly-cis-Undecaprenyl diphosphate => di-trans,poly-cis-Undecaprenyl phosphate. di-trans,poly-cis-Undecaprenyl diphosphate + H2O <=> di-trans,poly-cis-Undecaprenyl phosphate + Orthophosphate (R05627, EC 3.6.1.27). Catalysed by undecaprenyl-diphosphatase: C7J88_08865.

[Other genes on the map]
C7J88_00425: FtsW/RodA/SpoVE family cell cycle protein [K03588; EC 2.4.99.28]
C7J88_04045: glycosyltransferase [K04478; EC 2.4.99.28]
C7J88_02710: penicillin-binding protein [K05366; EC 2.4.99.28, 3.4.16.4]
C7J88_08380: DUF1958 domain-containing protein [K07258; EC 3.4.16.4]
C7J88_08670: DUF1958 domain-containing protein [K07258; EC 3.4.16.4]
C7J88_04255: D-alanyl-D-alanine carboxypeptidase family protein [K07260; EC 3.4.17.14]
C7J88_03290: transglycosylase [K12551; EC 2.4.99.28]
C7J88_02245: penicillin-binding protein 2 [K12553; EC 3.4.-.-]

This pathway is Peptidoglycan biosynthesis - Staphylococcus muscae.
KEGG pathway smus00550
Class: Metabolism > Glycan biosynthesis and metabolism
